Organism: Cryobacterium roopkundense. Proteins placed by automatic annotation (unreviewed entries).

Member: aconitate hydratase (EC 4.2.1.3). Genes: acnA (GY21_10775, A0A099J629)
  citrate = D-threo-isocitrate [RHEA:10336]
Member: 3-isopropylmalate dehydratase (EC 4.2.1.33). Genes: leuC (GY21_03155, A0A099JPR3)
  (2R,3S)-3-isopropylmalate = (2S)-2-isopropylmalate [RHEA:32287]

Pathway: propanoate degradation (organic acid metabolism) in Cryobacterium roopkundense.
